Sphingolipid metabolism in Morchella conica CCBAS932

Class: Lipid metabolism. Proteins placed by automatic annotation (unreviewed entries).

Member: sphingolipid 4-desaturase (EC 1.14.19.17). Genes: P167DRAFT_550251 (A0A3N4KM19)
  an N-acylsphinganine + 2 Fe(II)-[cytochrome b5] + O2 + 2 H(+) = an N-acylsphing-4-enine + 2 Fe(III)-[cytochrome b5] + 2 H2O [RHEA:46544]
Other members. Genes: P167DRAFT_539239 (A0A3N4KD41), P167DRAFT_519032 (A0A3N4L0N1)
